Cellular response to heat stress

Organism: Sus scrofa
Source: Reactome R-SSC-3371556; GO: cellular response to heat (GO:0034605)

Inferred computationally, by protein orthology, from the curated human pathway; names of forms and residue numbers follow that pathway's proteins.

PMID: 18457423, 9351828, 17183480, 20965418, 8441385, 23861773, 21417720, 8972228, 22158087, 15044259, 16554823, 7623826, 21792930, 8455624, 19129477, 9727490, 20628411, 14972793, 17213196, 2793930, 11005381, 10488131

Parent pathway: Cellular responses to stress
Contains the pathways:
- HSF1-dependent transactivation
- Regulation of HSF1-mediated heat shock response
- HSF1 activation

Participating genes (sub-pathways included) (89): A0A8W4F7V8, A0A8W4FF30, A0A8W4FJ50, AAAS, AKT1S1, BAG1, BAG2, BAG4, BAG5, CAMK2B, CAMK2D, CAMK2G, CREBBP, CRYAB, DNAJB1, DNAJB6, DNAJC2, EEF1A1, EP300, F1S415, F1SRM6, FKBP4, GSK3B, HDAC6, HIKESHI, HSBP1, HSF1, HSP90AA1, HSP90AB1, HSPA12A, HSPA12B, HSPA13, HSPA14, HSPA1B, HSPA1L, HSPA4, HSPA4L, HSPA5, HSPA6, HSPA8, HSPA9, HSPB8, HSPH1, LOC100627016, LOC110258677, MAPK1, MAPK3, MAPKAPK2, MLST8, MTOR, NDC1, NPAP1, NUP107, NUP133, NUP153, NUP155, NUP160, NUP188, NUP205, NUP210, NUP214, NUP35, NUP37, NUP42, NUP43, NUP50, NUP54, NUP58, NUP62, NUP85, NUP88, NUP93, NUP98, POM121C, PTGES3, RAE1, RGPD4, RPA1, RPA2, RPA3, RPS19BP1, RPTOR, SEC13, SEH1L, SIRT1, ST13, TPR, VCP, YWHAE